Organism: Zoysia japonica ssp. nagirizaki
Source: MapMan bin assignment (PLAZA 5.0)

Genes assigned to this bin (5):
Zjn_sc00002.1.g05180.1.sm.mkhc, Zjn_sc00003.1.g03790.1.sm.mkhc, Zjn_sc00028.1.g04460.1.am.mkhc, Zjn_sc00093.1.g00960.1.am.mkhc, Zjn_sc00131.1.g00670.1.sm.mkhc

MapMan bin: Amino acid metabolism > biosynthesis > aspartate family > asparagine > glutamine-dependent asparagine synthetase
Identifier: 4.1.2.1.1
Parent bin: Amino acid metabolism > biosynthesis > aspartate family > asparagine
